L-leucine degradation in Neonectria ditissima

Class: Amino-acid degradation. Proteins placed by automatic annotation (unreviewed entries).

Sub-pathway: (S)-3-hydroxy-3-methylglutaryl-CoA from 3-isovaleryl-CoA
Step 2 of 3: methylcrotonoyl-CoA carboxylase (EC 6.4.1.4). Genes: AK830_g7782 (A0A0P7AYZ2)
  3-methylbut-2-enoyl-CoA + hydrogencarbonate + ATP = 3-methyl-(2E)-glutaconyl-CoA + ADP + phosphate + H(+) [RHEA:13589]
